# Protein translocation > peroxisome > importomer translocation system > receptor export system > Pex1-Pex6 subcomplex

Organism: Arabidopsis thaliana
Source: MapMan bin assignment (Mercator4 X4, Ensembl Plants 39)

Protein translocation > peroxisome > importomer translocation system > receptor export system > Pex1-Pex6 subcomplex > Pex1 component (1):
PEX1

Identifier: 23.4.1.5.1
Parent bin: Protein translocation > peroxisome > importomer translocation system > receptor export system
Child terms with annotated genes: Protein translocation > peroxisome > importomer translocation system > receptor export system > Pex1-Pex6 subcomplex > Pex1 component (1)
